Hydroxycinnamic acid serotonin amides biosynthesis

Organism: Oryza longistaminata
Source: Plant Reactome R-OLO-1119344; GO: obsolete serotonin biosynthetic process from L-tryptophan (GO:0006587)

Inferred computationally, by protein orthology, from the curated rice pathway; names of forms and residue numbers follow that pathway's proteins.

Parent pathway: Secondary metabolism

Steps (the source gives no order):

(1) Aromatic-L-amino-acid decarboxylase
L-Trp → CO2 + tryptamine
Location: cytosol
Catalyst: Tryptophan decarboxylase, aromatic-L-amino-acid decarboxylase activity (EC 4.1.1.28)
Where:
  L-Trp = L-tryptophan zwitterion
  Tryptophan decarboxylase = any of KN538682.1_FG003, Homologues of Tryptophan decarboxylase (LOC_OS08G04540.1), KN539459.1_FG006
  Homologues of Tryptophan decarboxylase (LOC_OS08G04540.1) = any of KN538682.1_FG132, KN538682.1_FG027
Leads on, in another pathway, to: Strictosidine synthase (in Secologanin and strictosidine biosynthesis); tryptamine+H2O+O2->ammonia+indole acetaldehyde+H2O2 (in IAA biosynthesis I); tryptamine+O2+NADPH->N-hydroxyl-tryptamine+H2O+NADP+ (in IAA biosynthesis I)

(2) serotonin+caffeoyl-CoA->H++caffeoylserotonin+coenzyme A
5HT + caffeoyl-CoA → H+ + caffeoylserotonin + CoA-SH
Location: cytosol
Catalyst: KN538795.1_FG010, hydroxycinnamoyltransferase activity
Where:
  5HT = serotonin(1+)
  CoA-SH = coenzyme A(4-)

(3) feruloyl-CoA+serotonin->H++feruloylserotonin+coenzyme A
feruloyl-CoA + 5HT → H+ + feruloylserotonin + CoA-SH
Location: cytosol
Where:
  feruloyl-CoA = trans-feruloyl-CoA

(4) 4-coumaroyl-CoA+serotonin->H++p-coumaroylserotonin+coenzyme A
4-coumaroyl-CoA + 5HT → H+ + p-coumaroylserotonin + CoA-SH
Location: cytosol

(5) serotonin+(E)-cinnamoyl-CoA->H++cinnamoylserotonin+coenzyme A
5HT + (E)-cinnamoyl-CoA → H+ + cinnamoylserotonin + CoA-SH
Location: cytosol

Genes (5): KN538682.1_FG003, KN538682.1_FG027, KN538682.1_FG132, KN538795.1_FG010, KN539459.1_FG006